One subsystem of Aeromonas_bestiarum_S11_bc11_testmultiplegenomes (TheMEMOLab/SalmonMicrobialGenomeAtlas_SMGA), a genome-scale metabolic model of Aeromonas bestiarum: 21 reactions and 24 genes.
The model file names no subsystems; reactions are grouped by the subsystem or pathway that their identifiers have in BiGG, VMH, KEGG or MetaCyc, so a group may be only a fragment of its pathway.

- H2O + Phosphoenolpyruvate + D-Arabinose 5-phosphate → Phosphate + 3-Deoxy-D-manno-octulosonate 8-phosphate in the cytosol. phosphoenolpyruvate D arabinose 5 phosphate C 1 carboxyvinyltransferase phosphate hydrolysing 2 carboxy 2 oxoethyl forming (EC 2.5.1.55, 4.1.2.16), encoded by Aeromonas_bestiarum_S11_bc11__testmultiplegenomes.RAST.CDS.1552.
- H2O + 3-Deoxy-D-manno-octulosonate 8-phosphate → Phosphate + 3-Deoxy-D-manno-2-octulosonate in the cytosol. 3 Deoxy D manno octulosonate 8 phosphate 8 phosphohydrolase (EC 3.1.3.45), encoded by Aeromonas_bestiarum_S11_bc11__testmultiplegenomes.RAST.CDS.765.
- CTP + 3-Deoxy-D-manno-2-octulosonate → H+ + Diphosphate + CMP-3-deoxy-D-manno-octulosonate in the cytosol. CTP 3 deoxy D manno octulosonate cytidylyltransferase (EC 2.7.7.38), encoded by Aeromonas_bestiarum_S11_bc11__testmultiplegenomes.RAST.CDS.1955.
- CMP-3-deoxy-D-manno-octulosonate + 2,3,2'3'-Tetrakis(beta-hydroxymyristoyl)-D-glucosaminyl-1,6-beta-D-glucosamine 1,4'-bisphosphate ⇌ H+ + CMP + KDO-lipid IV(A) in the cytosol. CMP 3 deoxy D manno oct 2 ulosonate lipid IVA 3 deoxy D manno oct 2 ulosonate transferase (EC 2.4.99.12), encoded by Aeromonas_bestiarum_S11_bc11__testmultiplegenomes.RAST.CDS.274.
- CMP-3-deoxy-D-manno-octulosonate + KDO-lipid IV(A) ⇌ H+ + CMP + KDO(2)-lipid IV(A) in the cytosol. CMP 3 deoxy D manno oct 2 ulosonate KDO lipid IVA 3 deoxy D manno oct 2 ulosonate transferase (EC 2.4.99.13), encoded by Aeromonas_bestiarum_S11_bc11__testmultiplegenomes.RAST.CDS.274.
- KDO(2)-lipid IV(A) + Dodecanoyl-ACP (n-C12:0ACP) → ACP + KDO(2)-lipid IV(A) with laurate in the cytosol. R05146 (EC 2.3.1.-, 2.3.1.241), encoded by Aeromonas_bestiarum_S11_bc11__testmultiplegenomes.RAST.CDS.2407 or Aeromonas_bestiarum_S11_bc11__testmultiplegenomes.RAST.CDS.4286 or Aeromonas_bestiarum_S11_bc11__testmultiplegenomes.RAST.CDS.2409 or Aeromonas_bestiarum_S11_bc11__testmultiplegenomes.RAST.CDS.2408.
- Myristoyl-ACP (n-C14:0ACP) + KDO(2)-lipid IV(A) with laurate → ACP + KDO(2)-lipid (A) in the cytosol. R05075 (EC 2.3.1.-), encoded by unknown gene.
- ATP + KDO-lipid IV(A) → H+ + ADP + 4-O-Phospho-alpha-Kdo-(2->6)-lipid IVA in the cytosol. ATP KDO lipid IVA 3 deoxy alpha D manno oct 2 ulopyranose 4 phosphotransferase (EC 2.7.1.166), encoded by Aeromonas_bestiarum_S11_bc11__testmultiplegenomes.RAST.CDS.457.
- Sedoheptulose 7-phosphate ⇌ D-Glycero-D-manno-heptose 7-phosphate in the cytosol. D glycero beta D manno heptose 7 phosphate aldose ketose isomerase (EC 5.3.1.28), encoded by Aeromonas_bestiarum_S11_bc11__testmultiplegenomes.RAST.CDS.3255.
- ATP + D-Glycero-D-manno-heptose 7-phosphate → H+ + ADP + D-Glycero-D-manno-heptose 1,7-bisphosphate in the cytosol. ATP D glycero beta D manno heptose 7 phosphate 1 phosphotransferase (EC 2.7.1.167), encoded by Aeromonas_bestiarum_S11_bc11__testmultiplegenomes.RAST.CDS.4285 or Aeromonas_bestiarum_S11_bc11__testmultiplegenomes.RAST.CDS.4285.
- H2O + D-Glycero-D-manno-heptose 1,7-bisphosphate → Phosphate + D-Glycero-D-manno-heptose 1-phosphate in the cytosol. D glycero beta D manno heptose 1 7 bisphosphate 7 phosphohydrolase (EC 3.1.3.82), encoded by Aeromonas_bestiarum_S11_bc11__testmultiplegenomes.RAST.CDS.675.
- ATP + D-Glycero-D-manno-heptose 1-phosphate → Diphosphate + ADP-D-glycero-D-manno-heptose in the cytosol. ATP D glycero beta D manno heptose 1 phosphate adenylyltransferase (EC 2.7.7.70), encoded by Aeromonas_bestiarum_S11_bc11__testmultiplegenomes.RAST.CDS.4285 or Aeromonas_bestiarum_S11_bc11__testmultiplegenomes.RAST.CDS.4285.
- ADP-D-glycero-D-manno-heptose ⇌ ADP-L-glycero-D-manno-heptose in the cytosol. ADP D glycero D manno heptose 6 epimerase (EC 5.1.3.20), encoded by Aeromonas_bestiarum_S11_bc11__testmultiplegenomes.RAST.CDS.491.
- H+ + UDP-N-acetyl-D-glucosamine + (R)-3-Hydroxytetradecanoyl-[acyl-carrier protein] → UDP-3-O-(3-hydroxytetradecanoyl)-N-acetylglucosamine + ACP in the cytosol. 3 Hydroxytetradecanoly acyl carrier protein UDP N acetyl glucosamine 3 O 3 hydroxytetradecanoyltransferase (EC 2.3.1.129), encoded by Aeromonas_bestiarum_S11_bc11__testmultiplegenomes.RAST.CDS.3676 or (Aeromonas_bestiarum_S11_bc11__testmultiplegenomes.RAST.CDS.3948 or Aeromonas_bestiarum_S11_bc11__testmultiplegenomes.RAST.CDS.3947 or Aeromonas_bestiarum_S11_bc11__testmultiplegenomes.RAST.CDS.2536).
- H2O + UDP-3-O-(3-hydroxytetradecanoyl)-N-acetylglucosamine ⇌ Acetate + UDP-3-O-(3-hydroxytetradecanoyl)-D-glucosamine in the cytosol. UDP 3 O 3R 3 hydroxymyristoyl N acetylglucosamine amidohydrolase (EC 3.5.1.108), encoded by Aeromonas_bestiarum_S11_bc11__testmultiplegenomes.RAST.CDS.854.
- UDP-3-O-(3-hydroxytetradecanoyl)-D-glucosamine + (R)-3-Hydroxytetradecanoyl-[acyl-carrier protein] → UDP-2,3-bis(3-hydroxytetradecanoyl)glucosamine + ACP in the cytosol. 3R 3 hydroxymyristoyl acyl carrier protein UDP 3 O 3R 3 hydroxymyristoyl alpha D glucosamine N acetyltransferase (EC 2.3.1.191), encoded by Aeromonas_bestiarum_S11_bc11__testmultiplegenomes.RAST.CDS.3678.
- H2O + UDP-2,3-bis(3-hydroxytetradecanoyl)glucosamine → 2 H+ + UMP + 2,3-Bis(3-hydroxytetradecanoyl)-beta-D-glucosaminyl 1-phosphate in the cytosol. UDP 2 3 bis3R 3 hydroxymyristoyl alpha D glucosamine 2 3 bis3R 3 hydroxymyristoyl beta D glucosaminyl 1 phosphate phosphohydrolase (EC 3.6.1.54), encoded by Aeromonas_bestiarum_S11_bc11__testmultiplegenomes.RAST.CDS.1976.
- UDP-2,3-bis(3-hydroxytetradecanoyl)glucosamine + 2,3-Bis(3-hydroxytetradecanoyl)-beta-D-glucosaminyl 1-phosphate ⇌ UDP + Lipid A Disaccharide in the cytosol. UDP 2 3 bis3 hydroxytetradecanoylglucosamine 2 3 bis 3 hydroxytetradecanoyl alpha D glucosaminyl 1 phosphate 2 3 bis3 hydroxytetradecanoyl glucosaminyltransferase (EC 2.4.1.182), encoded by Aeromonas_bestiarum_S11_bc11__testmultiplegenomes.RAST.CDS.3675.
- ATP + Lipid A Disaccharide → H+ + ADP + 2,3,2'3'-Tetrakis(beta-hydroxymyristoyl)-D-glucosaminyl-1,6-beta-D-glucosamine 1,4'-bisphosphate in the cytosol. ATP 2 3 2 3 tetrakis3 hydroxytetradecanoyl D glucosaminyl beta D 1 6 glucosaminyl alpha phosphate 4 O phosphotransferase (EC 2.7.1.130), encoded by Aeromonas_bestiarum_S11_bc11__testmultiplegenomes.RAST.CDS.1952 or Aeromonas_bestiarum_S11_bc11__testmultiplegenomes.RAST.CDS.1953.
- Sedoheptulose 7-phosphate ⇌ (5R)-5-[(1R)-1-hydroxy-2-(phosphonatooxy)ethyl]-alpha-D-lyxopyranose in the cytosol. D glycero alpha D manno heptose 7 phosphate aldose ketose isomerase (EC 5.3.1.28), encoded by Aeromonas_bestiarum_S11_bc11__testmultiplegenomes.RAST.CDS.3255.
- GTP + 1-O-phosphonato-D-glycero-alpha-D-manno-heptopyranose ⇌ Diphosphate + GDP-D-alpha-D-heptose in the cytosol. GTP D glycero alpha D manno heptose 1 phosphate guanylyltransferase (EC 2.7.7.71), encoded by Aeromonas_bestiarum_S11_bc11__testmultiplegenomes.RAST.CDS.3019.

Genes: Aeromonas_bestiarum_S11_bc11__testmultiplegenomes.RAST.CDS.1552, Aeromonas_bestiarum_S11_bc11__testmultiplegenomes.RAST.CDS.765, Aeromonas_bestiarum_S11_bc11__testmultiplegenomes.RAST.CDS.1955, Aeromonas_bestiarum_S11_bc11__testmultiplegenomes.RAST.CDS.1976, Aeromonas_bestiarum_S11_bc11__testmultiplegenomes.RAST.CDS.854, Aeromonas_bestiarum_S11_bc11__testmultiplegenomes.RAST.CDS.3675, Aeromonas_bestiarum_S11_bc11__testmultiplegenomes.RAST.CDS.1952, Aeromonas_bestiarum_S11_bc11__testmultiplegenomes.RAST.CDS.1953, Aeromonas_bestiarum_S11_bc11__testmultiplegenomes.RAST.CDS.274, Aeromonas_bestiarum_S11_bc11__testmultiplegenomes.RAST.CDS.491, Aeromonas_bestiarum_S11_bc11__testmultiplegenomes.RAST.CDS.4285, Aeromonas_bestiarum_S11_bc11__testmultiplegenomes.RAST.CDS.3255, Aeromonas_bestiarum_S11_bc11__testmultiplegenomes.RAST.CDS.675, Aeromonas_bestiarum_S11_bc11__testmultiplegenomes.RAST.CDS.3678, Aeromonas_bestiarum_S11_bc11__testmultiplegenomes.RAST.CDS.3676, Aeromonas_bestiarum_S11_bc11__testmultiplegenomes.RAST.CDS.3948, Aeromonas_bestiarum_S11_bc11__testmultiplegenomes.RAST.CDS.3947, Aeromonas_bestiarum_S11_bc11__testmultiplegenomes.RAST.CDS.2536, Aeromonas_bestiarum_S11_bc11__testmultiplegenomes.RAST.CDS.2407, Aeromonas_bestiarum_S11_bc11__testmultiplegenomes.RAST.CDS.4286, Aeromonas_bestiarum_S11_bc11__testmultiplegenomes.RAST.CDS.2409, Aeromonas_bestiarum_S11_bc11__testmultiplegenomes.RAST.CDS.2408, Aeromonas_bestiarum_S11_bc11__testmultiplegenomes.RAST.CDS.457, Aeromonas_bestiarum_S11_bc11__testmultiplegenomes.RAST.CDS.3019

Subsystem: Lipopolysaccharide biosynthesis